Organism: Marinobacterium lacunae. Proteins placed by automatic annotation (unreviewed entries).

Sub-pathway: xanthine from guanine
Step 1 of 1: guanine deaminase (EC 3.5.4.3). Genes: ADIMK_3970 (A0A081FTG8), ADIMK_3861 (A0A081FUJ5)
  guanine + H2O + H(+) = xanthine + NH4(+) [RHEA:14665]

Pathway: guanine degradation (purine metabolism) in Marinobacterium lacunae.
